# Carbohydrate metabolism > nucleotide sugar biosynthesis > GDP-D-mannose biosynthesis > GDP-D-mannose pyrophosphohydrolase (NUDT9)

Organism: Glycine max
Source: MapMan bin assignment (PLAZA 5.0)

Genes assigned to this bin (2):
- Glyma.11G145018
- LOC100809516 (nudix hydrolase 9)

Identifier: 3.13.1.3
Parent bin: Carbohydrate metabolism > nucleotide sugar biosynthesis > GDP-D-mannose biosynthesis
